Organism: Solanum lycopersicum
Source: MapMan bin assignment (MapMan store resource 539)

COMPASS trimethylation complex (5):
LOC101252723 LOC101258184 Solyc11g065370 LOC101258611 LOC101249316

Class-I methyltransferase activities (21):
Solyc03g096880, EZ1, Solyc04g080877, MSI1, LOC101268103, LOC101263059, LOC101248772, LOC101265716, LOC101249438, LOC101257068, EMF2, EZ2, LOC101265129, LOC101247285, LOC101256760, Solyc08g076020, LOC101249494, VIN3, LOC101261627, FIE, Solyc02g064630

Class-II methyltransferase (9):
LOC101245641 LOC101250245 LOC101252999 LOC101253298 Solyc07g006060 Solyc07g008500 Solyc07g008580 Solyc09g059997 Solyc12g100290

Class-III methyltransferase (6):
- LOC101244888 (histone-lysine N-methyltransferase ATXR3)
- LOC101255680 (histone-lysine N-methyltransferase ATX4-like)
- LOC101263241 (histone-lysine N-methyltransferase ATXR7)
- Solyc01g095890
- Solyc03g083410
- Solyc09g098260

Class-IV methyltransferase (2):
LOC101244542 LOC101265411

Class-V methyltransferase (6):
- Solyc09g090630
- LOC101257733 (histone-lysine N-methyltransferase SUVR5)
- LOC101244414 (probable inactive histone-lysine N-methyltransferase SUVR2)
- LOC101264639 (probable inactive histone-lysine N-methyltransferase SUVR2)
- LOC101262421 (probable inactive histone-lysine N-methyltransferase SUVR2)
- Solyc01g068370

Class-VI methyltransferase (6):
LOC101249101, LOC101259448, LOC138337024, Solyc03g051927, Solyc03g051950, Solyc05g007760

H3K9 (9):
- Solyc03g093760
- LOC101255419 (histone-lysine N-methyltransferase, H3 lysine-9 specific SUVH3-like)
- LOC101259364 (protein AGENET DOMAIN (AGD)-CONTAINING P1-like)
- Solyc03g093700
- LOC101255538 (protein AGENET DOMAIN (AGD)-CONTAINING P1)
- LOC101259666 (protein AGENET DOMAIN (AGD)-CONTAINING P1-like)
- LOC101260505 (histone-lysine N-methyltransferase, H3 lysine-9 specific SUVH4)
- LOC101247436 (histone-lysine N-methyltransferase, H3 lysine-9 specific SUVH6-like)
- Solyc03g093710

H3K36 (6):
- LOC101252999 (histone-lysine N-methyltransferase ASHH2-like)
- LOC101055531 (Hop-interacting protein THI115)
- LOC101245641 (histone-lysine N-methyltransferase ASHH2)
- LOC101252218 (protein EMSY-LIKE 3)
- LOC101267780 (protein EMSY-LIKE 3)
- Solyc06g009900

MapMan bin: Chromatin organisation > post-translational histone modification > histone methylation > lysine methylation
Identifier: 12.3.1.1
Parent bin: Chromatin organisation > post-translational histone modification > histone methylation
Child terms with annotated genes: Chromatin organisation > post-translational histone modification > histone methylation > lysine methylation > COMPASS histone trimethylation complex (5); Chromatin organisation > post-translational histone modification > histone methylation > lysine methylation > class-I histone methyltransferase activities (21); Chromatin organisation > post-translational histone modification > histone methylation > lysine methylation > class-II histone methyltransferase (ASH) (9); Chromatin organisation > post-translational histone modification > histone methylation > lysine methylation > class-III histone methyltransferase (Trx) (6); Chromatin organisation > post-translational histone modification > histone methylation > lysine methylation > class-IV histone methyltransferase (ATXR5/6) (2); Chromatin organisation > post-translational histone modification > histone methylation > lysine methylation > class-V histone methyltransferase (Suv) (6); Chromatin organisation > post-translational histone modification > histone methylation > lysine methylation > class-VI histone methyltransferase (SMYD) (6); Chromatin organisation > post-translational histone modification > histone methylation > lysine methylation > histone H3K9 methylation (9); Chromatin organisation > post-translational histone modification > histone methylation > lysine methylation > histone H3K36 methylation (6)
